MapMan bin: Protein modification > glycosylation > N-linked glycosylation > complex N-glycan maturation > class-II glucosidase II heterodimer
Species: Coffea canephora
Database: MapMan bin assignment (PLAZA 5.0)
Identifier: 18.1.1.6.2
Parent bin: Protein modification > glycosylation > N-linked glycosylation > complex N-glycan maturation
Child terms with annotated genes: Protein modification > glycosylation > N-linked glycosylation > complex N-glycan maturation > class-II glucosidase II heterodimer > subunit alpha (2); Protein modification > glycosylation > N-linked glycosylation > complex N-glycan maturation > class-II glucosidase II heterodimer > subunit beta (1)

Protein modification > glycosylation > N-linked glycosylation > complex N-glycan maturation > class-II glucosidase II heterodimer > subunit alpha (2):
Cc11_g05760 Cc11_g05780

Protein modification > glycosylation > N-linked glycosylation > complex N-glycan maturation > class-II glucosidase II heterodimer > subunit beta (1):
- Cc01_g00300
